Organism: Arabidopsis thaliana
Source: MapMan bin assignment (MapMan store resource 532)

Genes assigned to this bin (3):
- RPI2 (ribose-5-phosphate isomerase 2)
- EMB3119 (Ribose 5-phosphate isomerase, type A protein)
- RSW10 (Ribose 5-phosphate isomerase, type A protein)

MapMan bin: Carbohydrate metabolism > oxidative pentose phosphate pathway > non-oxidative phase > ribose 5-phosphate isomerase
Identifier: 3.9.2.1
Parent bin: Carbohydrate metabolism > oxidative pentose phosphate pathway > non-oxidative phase
